Organism: Gossypium hirsutum
Source: MapMan bin assignment (PLAZA 5.0)

Genes assigned to this bin (4):
Gohir.D01G167800, Gohir.A01G177000, Gohir.D02G232500, Gohir.A03G210900

MapMan bin: Protein biosynthesis > mRNA quality control > Exon Junction complex (EJC) > peripheral components > component PYM
Identifier: 17.3.1.2.3
Parent bin: Protein biosynthesis > mRNA quality control > Exon Junction complex (EJC) > peripheral components
